Organism: Zea mays
Source: MapMan bin assignment (PLAZA 5.0)

Genes assigned to this bin (2):
- LOC100279303 (uncharacterized LOC100279303)
- LOC100381684 (uncharacterized LOC100381684)

MapMan bin: Nutrient uptake > nitrogen assimilation > nitrate uptake system > signalling factor (NRG2)
Identifier: 25.1.2.2
Parent bin: Nutrient uptake > nitrogen assimilation > nitrate uptake system
